# Folate biosynthesis - Bacteroides nordii
KEGG pathway bno00790
Organism: Bacteroides nordii (Prokaryotes > Bacteria > Bacteroidota > Bacteroides)
The steps and any description are KEGG's general ones. This genome's genes are matched to them by orthology.
Class: Metabolism > Metabolism of cofactors and vitamins

[Tetrahydrofolate biosynthesis, GTP => THF (module M00126, complete in this genome)]
1) GTP => Formamidopyrimidine nucleoside triphosphate. GTP + H2O <=> Formamidopyrimidine nucleoside triphosphate (R00428, EC 3.5.4.16). Catalysed by GTP cyclohydrolase IA: folE (K8P02_14000).
2) Formamidopyrimidine nucleoside triphosphate => 2,5-Diaminopyrimidine nucleoside triphosphate. Formamidopyrimidine nucleoside triphosphate + H2O <=> 2,5-Diaminopyrimidine nucleoside triphosphate + Formate (R05046, EC 3.5.4.16). Catalysed by GTP cyclohydrolase IA: folE.
3) 2,5-Diaminopyrimidine nucleoside triphosphate <=> 2,5-Diamino-6-(5'-triphosphoryl-3',4'-trihydroxy-2'-oxopentyl)-amino-4-oxopyrimidine (R05048, EC 3.5.4.16). Catalysed by GTP cyclohydrolase IA: folE.
4) 2,5-Diamino-6-(5'-triphosphoryl-3',4'-trihydroxy-2'-oxopentyl)-amino-4-oxopyrimidine => 7,8-Dihydroneopterin 3'-triphosphate. 7,8-Dihydroneopterin 3'-triphosphate + H2O <=> 2,5-Diamino-6-(5'-triphosphoryl-3',4'-trihydroxy-2'-oxopentyl)-amino-4-oxopyrimidine (R04639, EC 3.5.4.16). Catalysed by GTP cyclohydrolase IA: folE.
5) 7,8-Dihydroneopterin 3'-triphosphate => Dihydroneopterin phosphate. Reaction R04638. No gene is listed for this step.
6) Dihydroneopterin phosphate => 7,8-Dihydroneopterin. Reaction R04621. No gene is listed for this step.
- Alternative to steps 5-6: 7,8-Dihydroneopterin 3'-triphosphate => 7,8-Dihydroneopterin. 7,8-Dihydroneopterin 3'-triphosphate + 3 H2O <=> 7,8-Dihydroneopterin + 3 Orthophosphate (R04620, EC 3.1.3.1). Catalysed by alkaline phosphatase: K8P02_16175, K8P02_17985, K8P02_20590.
7) 7,8-Dihydroneopterin => 6-(Hydroxymethyl)-7,8-dihydropterin. 7,8-Dihydroneopterin <=> Glycolaldehyde + 6-(Hydroxymethyl)-7,8-dihydropterin (R03504, EC 4.1.2.25). Catalysed by 7,8-dihydroneopterin aldolase/epimerase/oxygenase: folB (K8P02_13680).
8) 6-(Hydroxymethyl)-7,8-dihydropterin => 6-Hydroxymethyl-7,8-dihydropterin diphosphate. ATP + 6-(Hydroxymethyl)-7,8-dihydropterin <=> AMP + 6-Hydroxymethyl-7,8-dihydropterin diphosphate (R03503, EC 2.7.6.3). Catalysed by 2-amino-4-hydroxy-6-hydroxymethyldihydropteridine diphosphokinase: K8P02_08180, folK (K8P02_18585).
9) From the product of step 7: 6-(Hydroxymethyl)-7,8-dihydropterin => Dihydropteroate. 6-(Hydroxymethyl)-7,8-dihydropterin + 4-Aminobenzoate <=> Dihydropteroate + H2O (R03066, EC 2.5.1.15). Catalysed by dihydropteroate synthase: folP (K8P02_20480).
10) From the product of step 8: 6-Hydroxymethyl-7,8-dihydropterin diphosphate => Dihydropteroate. 6-Hydroxymethyl-7,8-dihydropterin diphosphate + 4-Aminobenzoate <=> Diphosphate + Dihydropteroate (R03067, EC 2.5.1.15). Catalysed by dihydropteroate synthase: folP.
11) Dihydropteroate => Dihydrofolate. ATP + Dihydropteroate + L-Glutamate <=> ADP + Orthophosphate + Dihydrofolate (R02237, EC 6.3.2.12, 6.3.2.17). Catalysed by dihydrofolate synthase / folylpolyglutamate synthase: K8P02_10375.
12) Dihydrofolate <=> Tetrahydrofolate. Tetrahydrofolate + NAD+ <=> Dihydrofolate + NADH + H+ (R00936, EC 1.5.1.3). Catalysed by dihydrofolate reductase: K8P02_01475. Alternatively: Tetrahydrofolate + NADP+ <=> Dihydrofolate + NADPH + H+ (R00939, EC 1.5.1.3). Catalysed by dihydrofolate reductase: K8P02_01475.

[PreQ1 biosynthesis, GTP => 7-Aminomethyl-7-deazaguanine (module M00988, partly present)]
1) GTP => Formamidopyrimidine nucleoside triphosphate. Reaction R00428 (folE), as in step 1 of module M00126.
2) Formamidopyrimidine nucleoside triphosphate => 2,5-Diaminopyrimidine nucleoside triphosphate. Reaction R05046 (folE), as in step 2 of module M00126.
3) 2,5-Diaminopyrimidine nucleoside triphosphate => 2,5-Diamino-6-(5'-triphosphoryl-3',4'-trihydroxy-2'-oxopentyl)-amino-4-oxopyrimidine. Reaction R05048 (folE), as in step 3 of module M00126.
4) 2,5-Diamino-6-(5'-triphosphoryl-3',4'-trihydroxy-2'-oxopentyl)-amino-4-oxopyrimidine => 7,8-Dihydroneopterin 3'-triphosphate. Reaction R04639 (folE), as in step 4 of module M00126.
5) 7,8-Dihydroneopterin 3'-triphosphate => 6-Carboxy-5,6,7,8-tetrahydropterin. 7,8-Dihydroneopterin 3'-triphosphate + H2O <=> 6-Carboxy-5,6,7,8-tetrahydropterin + Acetaldehyde + Triphosphate (R09959, EC 4.1.2.50). Catalysed by 6-pyruvoyltetrahydropterin/6-carboxytetrahydropterin synthase: K8P02_02495.
6) 6-Carboxy-5,6,7,8-tetrahydropterin => 7-Carboxy-7-carbaguanine. Reaction R10002. No gene is listed for this step.
7) 7-Carboxy-7-carbaguanine => 7-Cyano-7-carbaguanine. 2 ATP + Ammonia + 7-Carboxy-7-carbaguanine <=> 2 AMP + 2 Diphosphate + 7-Cyano-7-carbaguanine (R09978, EC 6.3.4.20). Catalysed by 7-cyano-7-deazaguanine synthase: queC (K8P02_11470).
8) 7-Cyano-7-carbaguanine => 7-Aminomethyl-7-carbaguanine. 7-Aminomethyl-7-carbaguanine + 2 NADP+ <=> 7-Cyano-7-carbaguanine + 2 NADPH + 2 H+ (R07605, EC 1.7.1.13). Catalysed by 7-cyano-7-deazaguanine reductase: queF (K8P02_11465).

[Further reactions]
- GTP => 2,5-Diamino-6-(5-phospho-D-ribosylamino)pyrimidin-4(3H)-one. GTP + 4 H2O <=> Formate + 2,5-Diamino-6-(5-phospho-D-ribosylamino)pyrimidin-4(3H)-one + 2 Orthophosphate (R00425, EC 3.5.4.25). Catalysed by 3,4-dihydroxy 2-butanone 4-phosphate synthase / GTP cyclohydrolase II: K8P02_21470.
- 7,8-Dihydroneopterin 3'-triphosphate => 6-Pyruvoyltetrahydropterin. 7,8-Dihydroneopterin 3'-triphosphate <=> 6-Pyruvoyltetrahydropterin + Triphosphate (R04286, EC 4.2.3.12). Catalysed by 6-pyruvoyltetrahydropterin/6-carboxytetrahydropterin synthase: K8P02_02495.
- 7,8-Dihydroneopterin => 7,8-Dihydroxanthopterin. 7,8-Dihydroneopterin + Oxygen <=> 7,8-Dihydroxanthopterin + Formate + Glycolaldehyde (R11037, EC 1.13.11.81). Catalysed by 7,8-dihydroneopterin aldolase/epimerase/oxygenase: folB.
- 7,8-Dihydroneopterin <=> 7,8-Dihydromonapterin (R11073, EC 5.1.99.8). Catalysed by 7,8-dihydroneopterin aldolase/epimerase/oxygenase: folB.
- Dihydrofolate <=> Folate. Dihydrofolate + NAD+ <=> Folate + NADH + H+ (R02235, EC 1.5.1.3). Catalysed by dihydrofolate reductase: K8P02_01475.
- Folate => Tetrahydrofolate. Tetrahydrofolate + 2 NAD+ <=> Folate + 2 NADH + 2 H+ (R00937, EC 1.5.1.3). Catalysed by dihydrofolate reductase: K8P02_01475.
- Tetrahydrofolate <=> THF-L-glutamate. ATP + Tetrahydrofolate + L-Glutamate <=> ADP + Orthophosphate + THF-L-glutamate (R00942, EC 6.3.2.17). Catalysed by dihydrofolate synthase / folylpolyglutamate synthase: K8P02_10375.
- Folate => Tetrahydrofolate. Tetrahydrofolate + 2 NADP+ <=> Folate + 2 NADPH + 2 H+ (R00940, EC 1.5.1.3). Catalysed by dihydrofolate reductase: K8P02_01475.
- Dihydrofolate <=> Folate. Dihydrofolate + NADP+ <=> Folate + NADPH + H+ (R02236, EC 1.5.1.3). Catalysed by dihydrofolate reductase: K8P02_01475.
- 7,8-Dihydrobiopterin => Tetrahydrobiopterin. Tetrahydrobiopterin + NADP+ <=> 7,8-Dihydrobiopterin + NADPH + H+ (R11765, EC 1.5.1.3). Catalysed by dihydrofolate reductase: K8P02_01475.
- Chorismate => 4-Amino-4-deoxychorismate. Chorismate + L-Glutamine <=> 4-Amino-4-deoxychorismate + L-Glutamate (R01716, EC 2.6.1.85). Catalysed by para-aminobenzoate synthetase component I: K8P02_08100.
- 4-Amino-4-deoxychorismate => 4-Aminobenzoate. 4-Amino-4-deoxychorismate <=> 4-Aminobenzoate + Pyruvate (R05553, EC 4.1.3.38). Catalysed by 4-amino-4-deoxychorismate lyase: K8P02_08105.
- THF-polyglutamate <=> THF-polyglutamate. ATP + THF-polyglutamate(n) + L-Glutamate <=> ADP + Orthophosphate + THF-polyglutamate(n+1) (R04241, EC 6.3.2.17). Catalysed by dihydrofolate synthase / folylpolyglutamate synthase: K8P02_10375.

[Compounds on the reference map, across all species]
GTP; Tetrahydrofolate; 5-Phospho-alpha-D-ribose 1-diphosphate; 4-Hydroxybenzoate; Chorismate; Glycolaldehyde; Dihydrobiopterin; Tetrahydrobiopterin; Dihydrofolate; Folate; 4-Aminobenzoate; Sepiapterin; Dihydropteroate; 5,6,7,8-Tetrahydromethanopterin; 6-(Hydroxymethyl)-7,8-dihydropterin; 2,5-Diamino-6-(5-phospho-D-ribosylamino)pyrimidin-4(3H)-one; Pyrimidodiazepine; 7,8-Dihydrobiopterin; THF-polyglutamate; 6-Pyruvoyltetrahydropterin; 6-Lactoyl-5,6,7,8-tetrahydropterin; 6-Hydroxymethyl-7,8-dihydropterin diphosphate; 7,8-Dihydroneopterin; 7,8-Dihydroneopterin 3'-triphosphate; Formamidopyrimidine nucleoside triphosphate; 2,5-Diaminopyrimidine nucleoside triphosphate; Molybdopterin; Dihydroneopterin phosphate; Neopterin; 7,8-Dihydromethanopterin; 2,5-Diamino-6-(5'-triphosphoryl-3',4'-trihydroxy-2'-oxopentyl)-amino-4-oxopyrimidine; Biopterin; THF-L-glutamate; 4-Amino-4-deoxychorismate; 4a-Hydroxytetrahydrobiopterin; 7-Cyano-7-carbaguanine; 7-Aminomethyl-7-carbaguanine; Molybdoenzyme molybdenum cofactor; Precursor Z; Tetrahydrosarcinapterin; Adenylated molybdopterin; Guanylyl molybdenum cofactor; 6-Carboxy-5,6,7,8-tetrahydropterin; 7-Carboxy-7-carbaguanine; L-threo-Tetrahydrobiopterin; 4-(beta-D-Ribofuranosyl)aniline 5'-phosphate; N-[(7,8-Dihydropterin-6-yl)methyl]-4-(beta-D-ribofuranosyl)aniline 5'-phosphate; 7,8-Dihydroneopterin 2'-phosphate; 7,8-Dihydroneopterin 2',3'-cyclic phosphate; 5,6,7,8-Tetrahydromonapterin; 7,8-Dihydromonapterin; 7,8-Dihydroxanthopterin; 7,8-Dihydromonapterin 3'-triphosphate; 4-(beta-D-Ribofuranosyl)phenol 5'-phosphate; (8S)-3',8-Cyclo-7,8-dihydroguanosine 5'-triphosphate; Cytidylyl molybdenum cofactor; Thio-molybdenum cofactor; 6-(1'-Hydroxy-2'-oxopropyl)-tetrahydropterin

[Modules complete in this genome]
- Tetrahydrofolate biosynthesis, GTP => THF (M00126)

[Related pathways]
- Purine metabolism; Phenylalanine, tyrosine and tryptophan biosynthesis; One carbon pool by folate; Methane metabolism
